aerobic respiration I (cytochrome c)

Organism: Zea mays Ky21
Source: MaizeGDB_E2P2_Ky21 E2P2 pathway table (computationally predicted pathway/genome database)

Identifier: PWY-3781
Pathway class: Aerobic Respiration; Electron Transfer Chains
Evidence in the reference record: computational

Summary (from the reference record of this pathway):
NADH and FADH2 are formed in the glycolytic and TCA cycles. Each of these energy-rich molecules has a pair of electrons with high transfer potential. The free energy liberated during transfer of those electrons can be used for synthesizing ATP. This electron transfer is performed by a series of four large electron carriers complexes also known as complex I-IV (electron transport chain or respiratory chain), present in the inner mitochondrial membrane. These complexes facilitate the passage of electrons from lower to higher redox potentials. Of those complexes, complex I and II are involved in the oxidation of NADH and FADH2. The flow of electrons resulting from this oxidation causes protons to be pumped from the matrix side to the intermembrane space. This flow generates a proton-motive force composed of a pH gradient and a membrane potential. Those protons flow back into the matrix through various routes. Particularly, protons flow back through the ATP-synthesizing complex embedded in the mitochondrial membrane leading to the synthesis of ATP. Aerobic respiration combines the transport of electrons resulting from the oxidation of NADH and FADH2, paralleled with the creation of a proton gradient and accompanying membrane potential, leading to the synthesis of ATP.

Reaction steps:
1. 5 H+ [in] + NADH [in] + a ubiquinone <=> 4 H+ [out] + NAD+ [in] + a ubiquinol (EC 7.1.1.2; NADH-DEHYDROG-A-RXN; location: inner membrane (sensu Gram-negative Bacteria))
   no enzyme is linked to this step in the database
2. a ubiquinol + 2 oxidized c-type cytochrome [out] => 2 H+ [out] + a ubiquinone + 2 reduced c-type cytochrome [out] (EC 7.1.1.8; 1.10.2.2-RXN)
   no enzyme is linked to this step in the database
3. dioxygen [in] + 8 H+ [in] + 4 reduced c-type cytochrome [out] => 4 H+ [out] + 2 H2O [in] + 4 oxidized c-type cytochrome [out] (EC 7.1.1.9; CYTOCHROME-C-OXIDASE-RXN)
   enzyme: cytochrome-c oxidase, encoded by Zm00031ab003280, Zm00031ab003690, Zm00031ab003700, Zm00031ab005790, Zm00031ab010770, Zm00031ab011080, Zm00031ab012580, Zm00031ab013400, Zm00031ab015530, Zm00031ab017820, Zm00031ab019770, Zm00031ab020930, Zm00031ab022810, Zm00031ab024110, Zm00031ab024600, Zm00031ab025670, Zm00031ab031780, Zm00031ab033860, Zm00031ab034670, Zm00031ab036620, Zm00031ab037210, Zm00031ab038970, Zm00031ab043040, Zm00031ab043990, Zm00031ab053130, Zm00031ab055090, Zm00031ab057180, Zm00031ab059290, Zm00031ab063710, Zm00031ab067210, Zm00031ab067250, Zm00031ab067760, Zm00031ab068130, Zm00031ab068800, Zm00031ab074210, Zm00031ab075480, Zm00031ab078860, Zm00031ab079730, Zm00031ab080470, Zm00031ab080520, Zm00031ab086470, Zm00031ab086700, Zm00031ab089350, Zm00031ab089450, Zm00031ab092780, Zm00031ab098680, Zm00031ab100210, Zm00031ab101160, Zm00031ab107130, Zm00031ab110950, Zm00031ab113940, Zm00031ab114820, Zm00031ab118380, Zm00031ab120620, Zm00031ab121130, Zm00031ab121610, Zm00031ab124860, Zm00031ab128770, Zm00031ab134170, Zm00031ab135030, Zm00031ab139800, Zm00031ab140770, Zm00031ab143100, Zm00031ab145380, Zm00031ab145720, Zm00031ab148810, Zm00031ab150750, Zm00031ab151060, Zm00031ab153660, Zm00031ab154780, Zm00031ab154860, Zm00031ab154950, Zm00031ab155210, Zm00031ab158250, Zm00031ab159410, Zm00031ab160610, Zm00031ab163610, Zm00031ab165620, Zm00031ab166870, Zm00031ab166920, Zm00031ab167080, Zm00031ab167940, Zm00031ab168630, Zm00031ab168700, Zm00031ab171290, Zm00031ab175470, Zm00031ab176230, Zm00031ab176270, Zm00031ab179560, Zm00031ab184150, Zm00031ab190480, Zm00031ab195230, Zm00031ab195620, Zm00031ab195750, Zm00031ab195760, Zm00031ab195780, Zm00031ab195800, Zm00031ab195820, Zm00031ab197930, Zm00031ab201120, Zm00031ab203460, Zm00031ab203710, Zm00031ab206770, Zm00031ab210190, Zm00031ab210700, Zm00031ab211680, Zm00031ab211690, Zm00031ab213700, Zm00031ab215780, Zm00031ab218890, Zm00031ab219520, Zm00031ab220270, Zm00031ab221570, Zm00031ab222220, Zm00031ab225600, Zm00031ab228360, Zm00031ab230110, Zm00031ab230910, Zm00031ab232680, Zm00031ab234480, Zm00031ab235450, Zm00031ab236040, Zm00031ab236780, Zm00031ab240100, Zm00031ab240330, Zm00031ab242230, Zm00031ab250910, Zm00031ab251130, Zm00031ab252880, Zm00031ab253840, Zm00031ab254020, Zm00031ab254120, Zm00031ab257970, Zm00031ab260440, Zm00031ab261310, Zm00031ab262150, Zm00031ab263930, Zm00031ab264310, Zm00031ab265030, Zm00031ab269860, Zm00031ab270350, Zm00031ab271050, Zm00031ab271700, Zm00031ab275910, Zm00031ab277670, Zm00031ab279690, Zm00031ab287810, Zm00031ab288850, Zm00031ab288900, Zm00031ab289140, Zm00031ab290230, Zm00031ab290740, Zm00031ab291100, Zm00031ab292480, Zm00031ab294890, Zm00031ab295900, Zm00031ab296410, Zm00031ab299090, Zm00031ab299450, Zm00031ab304810, Zm00031ab305280, Zm00031ab307990, Zm00031ab308170, Zm00031ab309100, Zm00031ab309250, Zm00031ab310190, Zm00031ab312240, Zm00031ab315720, Zm00031ab317260, Zm00031ab317480, Zm00031ab318010, Zm00031ab318770, Zm00031ab321310, Zm00031ab322280, Zm00031ab322520, Zm00031ab325440, Zm00031ab325580, Zm00031ab329090, Zm00031ab329410, Zm00031ab330370, Zm00031ab333900, Zm00031ab339500, Zm00031ab341070, Zm00031ab341080, Zm00031ab341760, Zm00031ab342190, Zm00031ab343320, Zm00031ab343420, Zm00031ab343810, Zm00031ab346980, Zm00031ab347100, Zm00031ab350560, Zm00031ab353040, Zm00031ab358330, Zm00031ab358980, Zm00031ab362250, Zm00031ab367590, Zm00031ab372390, Zm00031ab372500, Zm00031ab373260, Zm00031ab373700, Zm00031ab374960, Zm00031ab376300, Zm00031ab378060, Zm00031ab379470, Zm00031ab379480, Zm00031ab379490, Zm00031ab384990, Zm00031ab386880, Zm00031ab387060, Zm00031ab387540, Zm00031ab389100, Zm00031ab389110, Zm00031ab392020, Zm00031ab393490, Zm00031ab402930, Zm00031ab403640, Zm00031ab405790, Zm00031ab411460, Zm00031ab412240, Zm00031ab415170, Zm00031ab417860, Zm00031ab418790, Zm00031ab420070, Zm00031ab421610, Zm00031ab422810, Zm00031ab423890, Zm00031ab424500, Zm00031ab428090, Zm00031ab430630, Zm00031ab435590, Zm00031ab438260, Zm00031ab439760, Zm00031ab439970, Zm00031ab440590, Zm00031ab440770, Zm00031ab440810, Zm00031ab442300, Zm00031ab442480, Zm00031ab442890, Zm00031ab444520, Zm00031ab449080, Zm00031ab451140, Zm00031ab451360, Zm00031ab452240, Zm00031ab453610, Zm00031ab453630, Zm00031ab455320, Zm00031ab455410, Zm00031ab455750, Zm00031ab455980, Zm00031ab456060, Zm00031ab457640, Zm00031ab457700
4. a ubiquinone + succinate [in] => a ubiquinol + fumarate [in] (EC 1.3.5.1; SUCCINATE-DEHYDROGENASE-UBIQUINONE-RXN; location: inner membrane (sensu Gram-negative Bacteria))
   enzyme: succinate dehydrogenase, encoded by Zm00031ab046540, Zm00031ab049380, Zm00031ab057820, Zm00031ab102700, Zm00031ab121920, Zm00031ab159270, Zm00031ab179940, Zm00031ab213900, Zm00031ab230320, Zm00031ab272370, Zm00031ab302120, Zm00031ab302320, Zm00031ab311290, Zm00031ab315280, Zm00031ab351470, Zm00031ab372410, Zm00031ab383350, Zm00031ab393510, Zm00031ab440010

Genes (273): Zm00031ab003280, Zm00031ab003690, Zm00031ab003700, Zm00031ab005790, Zm00031ab010770, Zm00031ab011080, Zm00031ab012580, Zm00031ab013400, Zm00031ab015530, Zm00031ab017820, Zm00031ab019770, Zm00031ab020930, Zm00031ab022810, Zm00031ab024110, Zm00031ab024600, Zm00031ab025670, Zm00031ab031780, Zm00031ab033860, Zm00031ab034670, Zm00031ab036620, Zm00031ab037210, Zm00031ab038970, Zm00031ab043040, Zm00031ab043990, Zm00031ab053130, Zm00031ab055090, Zm00031ab057180, Zm00031ab059290, Zm00031ab063710, Zm00031ab067210, Zm00031ab067250, Zm00031ab067760, Zm00031ab068130, Zm00031ab068800, Zm00031ab074210, Zm00031ab075480, Zm00031ab078860, Zm00031ab079730, Zm00031ab080470, Zm00031ab080520, Zm00031ab086470, Zm00031ab086700, Zm00031ab089350, Zm00031ab089450, Zm00031ab092780, Zm00031ab098680, Zm00031ab100210, Zm00031ab101160, Zm00031ab107130, Zm00031ab110950, Zm00031ab113940, Zm00031ab114820, Zm00031ab118380, Zm00031ab120620, Zm00031ab121130, Zm00031ab121610, Zm00031ab124860, Zm00031ab128770, Zm00031ab134170, Zm00031ab135030, Zm00031ab139800, Zm00031ab140770, Zm00031ab143100, Zm00031ab145380, Zm00031ab145720, Zm00031ab148810, Zm00031ab150750, Zm00031ab151060, Zm00031ab153660, Zm00031ab154780, Zm00031ab154860, Zm00031ab154950, Zm00031ab155210, Zm00031ab158250, Zm00031ab159410, Zm00031ab160610, Zm00031ab163610, Zm00031ab165620, Zm00031ab166870, Zm00031ab166920, Zm00031ab167080, Zm00031ab167940, Zm00031ab168630, Zm00031ab168700, Zm00031ab171290, Zm00031ab175470, Zm00031ab176230, Zm00031ab176270, Zm00031ab179560, Zm00031ab184150, Zm00031ab190480, Zm00031ab195230, Zm00031ab195620, Zm00031ab195750, Zm00031ab195760, Zm00031ab195780, Zm00031ab195800, Zm00031ab195820, Zm00031ab197930, Zm00031ab201120, Zm00031ab203460, Zm00031ab203710, Zm00031ab206770, Zm00031ab210190, Zm00031ab210700, Zm00031ab211680, Zm00031ab211690, Zm00031ab213700, Zm00031ab215780, Zm00031ab218890, Zm00031ab219520, Zm00031ab220270, Zm00031ab221570, Zm00031ab222220, Zm00031ab225600, Zm00031ab228360, Zm00031ab230110, Zm00031ab230910, Zm00031ab232680, Zm00031ab234480, Zm00031ab235450, Zm00031ab236040, Zm00031ab236780, Zm00031ab240100, Zm00031ab240330, Zm00031ab242230, Zm00031ab250910, Zm00031ab251130, Zm00031ab252880, Zm00031ab253840, Zm00031ab254020, Zm00031ab254120, Zm00031ab257970, Zm00031ab260440, Zm00031ab261310, Zm00031ab262150, Zm00031ab263930, Zm00031ab264310, Zm00031ab265030, Zm00031ab269860, Zm00031ab270350, Zm00031ab271050, Zm00031ab271700, Zm00031ab275910, Zm00031ab277670, Zm00031ab279690, Zm00031ab287810, Zm00031ab288850, Zm00031ab288900, Zm00031ab289140, Zm00031ab290230, Zm00031ab290740, Zm00031ab291100, Zm00031ab292480, Zm00031ab294890, Zm00031ab295900, Zm00031ab296410, Zm00031ab299090, Zm00031ab299450, Zm00031ab304810, Zm00031ab305280, Zm00031ab307990, Zm00031ab308170, Zm00031ab309100, Zm00031ab309250, Zm00031ab310190, Zm00031ab312240, Zm00031ab315720, Zm00031ab317260, Zm00031ab317480, Zm00031ab318010, Zm00031ab318770, Zm00031ab321310, Zm00031ab322280, Zm00031ab322520, Zm00031ab325440, Zm00031ab325580, Zm00031ab329090, Zm00031ab329410, Zm00031ab330370, Zm00031ab333900, Zm00031ab339500, Zm00031ab341070, Zm00031ab341080, Zm00031ab341760, Zm00031ab342190, Zm00031ab343320, Zm00031ab343420, Zm00031ab343810, Zm00031ab346980, Zm00031ab347100, Zm00031ab350560, Zm00031ab353040, Zm00031ab358330, Zm00031ab358980, Zm00031ab362250, Zm00031ab367590, Zm00031ab372390, Zm00031ab372500, Zm00031ab373260, Zm00031ab373700, Zm00031ab374960, Zm00031ab376300, Zm00031ab378060, Zm00031ab379470, Zm00031ab379480, Zm00031ab379490, Zm00031ab384990, Zm00031ab386880, Zm00031ab387060, Zm00031ab387540, Zm00031ab389100, Zm00031ab389110, Zm00031ab392020, Zm00031ab393490, Zm00031ab402930, Zm00031ab403640, Zm00031ab405790, Zm00031ab411460, Zm00031ab412240, Zm00031ab415170, Zm00031ab417860, Zm00031ab418790, Zm00031ab420070, Zm00031ab421610, Zm00031ab422810, Zm00031ab423890, Zm00031ab424500, Zm00031ab428090, Zm00031ab430630, Zm00031ab435590, Zm00031ab438260, Zm00031ab439760, Zm00031ab439970, Zm00031ab440590, Zm00031ab440770, Zm00031ab440810, Zm00031ab442300, Zm00031ab442480, Zm00031ab442890, Zm00031ab444520, Zm00031ab449080, Zm00031ab451140, Zm00031ab451360, Zm00031ab452240, Zm00031ab453610, Zm00031ab453630, Zm00031ab455320, Zm00031ab455410, Zm00031ab455750, Zm00031ab455980, Zm00031ab456060, Zm00031ab457640, Zm00031ab457700, Zm00031ab046540, Zm00031ab049380, Zm00031ab057820, Zm00031ab102700, Zm00031ab121920, Zm00031ab159270, Zm00031ab179940, Zm00031ab213900, Zm00031ab230320, Zm00031ab272370, Zm00031ab302120, Zm00031ab302320, Zm00031ab311290, Zm00031ab315280, Zm00031ab351470, Zm00031ab372410, Zm00031ab383350, Zm00031ab393510, Zm00031ab440010
